Organism: Populus trichocarpa
Source: PlantGSEA

Genes (4):
- Potri.001G360500
- Potri.001G262100
- Potri.009G056900
- Potri.017G110000

Set: KEGG_SMALL_SUBUNIT_RIBOSOMAL_PROTEIN_S8E
small subunit ribosomal protein S8e
